Organism: Carnobacterium alterfunditum. Proteins placed by automatic annotation (unreviewed entries).

Member: tRNA uracil 4-sulfurtransferase (EC 2.8.1.4). Genes: thiI (SAMN05878443_1255, A0A1N6GJ70)
  [ThiI sulfur-carrier protein]-S-sulfanyl-L-cysteine + a uridine in tRNA + 2 reduced [2Fe-2S]-[ferredoxin] + ATP + H(+) = [ThiI sulfur-carrier protein]-L-cysteine + a 4-thiouridine in tRNA + 2 oxidized [2Fe-2S]-[ferredoxin] + AMP + diphosphate [RHEA:24176]
  [ThiS sulfur-carrier protein]-C-terminal Gly-Gly-AMP + S-sulfanyl-L-cysteinyl-[cysteine desulfurase] + AH2 = [ThiS sulfur-carrier protein]-C-terminal-Gly-aminoethanethioate + L-cysteinyl-[cysteine desulfurase] + A + AMP + 2 H(+) [RHEA:43340]

Pathway: thiamine diphosphate biosynthesis (cofactor biosynthesis) in Carnobacterium alterfunditum.
